Pathway: Thiamine metabolism - Kluyveromyces marxianus
KEGG pathway kmx00730
Organism: Kluyveromyces marxianus (Eukaryotes > Fungi > Ascomycetes > Saccharomycetes)
Projected from a reference pathway through KEGG orthologs, so not all of it need apply to this organism.
Class: Metabolism > Metabolism of cofactors and vitamins

Thiamine biosynthesis, pyridoxal-5P => TMP/thiamine/TPP (module M00898, complete in this genome):
1) Glycine + NAD+ => ADP-5-ethyl-4-methylthiazole-2-carboxylate. NAD+ + Glycine + [Protein]-L-cysteine <=> ADP-5-ethyl-4-methylthiazole-2-carboxylate + Nicotinamide + [Protein]-dehydroalanine + 3 H2O (R10685, EC 2.4.2.60). Catalysed by cysteine-dependent adenosine diphosphate thiazole synthase: THI4 (KLMA_40625).
2) ADP-5-ethyl-4-methylthiazole-2-carboxylate => 2-(2-Carboxy-4-methylthiazol-5-yl)ethyl phosphate. Reaction R10711. No gene is listed for this step.
3) New starting compound: Pyridoxal phosphate => 4-Amino-2-methyl-5-(phosphooxymethyl)pyrimidine. Pyridoxal phosphate + L-Histidine <=> 4-Amino-2-methyl-5-(phosphooxymethyl)pyrimidine (R10686). Catalysed by pyrimidine precursor biosynthesis enzyme: THI13 (KLMA_40004).
4) 4-Amino-2-methyl-5-(phosphooxymethyl)pyrimidine => 4-Amino-5-hydroxymethyl-2-methylpyrimidine diphosphate. ATP + 4-Amino-2-methyl-5-(phosphooxymethyl)pyrimidine <=> ADP + 4-Amino-5-hydroxymethyl-2-methylpyrimidine diphosphate (R04509, EC 2.7.4.7). Catalysed by hydroxymethylpyrimidine/phosphomethylpyrimidine kinase / thiaminase: THI20 (KLMA_30047).
5) 4-Amino-5-hydroxymethyl-2-methylpyrimidine diphosphate + 2-(2-Carboxy-4-methylthiazol-5-yl)ethyl phosphate => Thiamin monophosphate. 4-Amino-5-hydroxymethyl-2-methylpyrimidine diphosphate + 2-(2-Carboxy-4-methylthiazol-5-yl)ethyl phosphate <=> Thiamin monophosphate + Diphosphate + CO2 (R10712, EC 2.5.1.3). Catalysed by thiamine-phosphate diphosphorylase / hydroxyethylthiazole kinase: THI6 (KLMA_40552).
6) Thiamin monophosphate => Thiamine. Thiamin monophosphate + H2O <=> Thiamine + Orthophosphate (R02135, EC 3.1.3.1, 3.1.3.100, 3.1.3.2). Catalysed by alkaline phosphatase: PHO8 (KLMA_70377); acid phosphatase: PHO3 (KLMA_20829); low molecular weight phosphotyrosine protein phosphatase: LTP1 (KLMA_80301); thiamine phosphate phosphatase / amino-HMP aminohydrolase: KLMA_10542.
7) Thiamine => Thiamin diphosphate. ATP + Thiamine <=> AMP + Thiamin diphosphate (R00619, EC 2.7.6.2). Catalysed by thiamine pyrophosphokinase: THI80 (KLMA_20566).

Further reactions:
* 5-(2-Hydroxyethyl)-4-methylthiazole => 4-Methyl-5-(2-phosphooxyethyl)thiazole. ATP + 5-(2-Hydroxyethyl)-4-methylthiazole <=> ADP + 4-Methyl-5-(2-phosphooxyethyl)thiazole (R04448, EC 2.7.1.50). Catalysed by thiamine-phosphate diphosphorylase / hydroxyethylthiazole kinase: THI6.
* 4-Amino-5-hydroxymethyl-2-methylpyrimidine => 4-Amino-2-methyl-5-(phosphooxymethyl)pyrimidine. ATP + 4-Amino-5-hydroxymethyl-2-methylpyrimidine <=> ADP + 4-Amino-2-methyl-5-(phosphooxymethyl)pyrimidine (R03471, EC 2.7.1.49). Catalysed by hydroxymethylpyrimidine/phosphomethylpyrimidine kinase / thiaminase: THI20.
* 4-Amino-5-hydroxymethyl-2-methylpyrimidine diphosphate + 4-Methyl-5-(2-phosphooxyethyl)thiazole => Thiamin monophosphate. 4-Amino-5-hydroxymethyl-2-methylpyrimidine diphosphate + 4-Methyl-5-(2-phosphooxyethyl)thiazole <=> Diphosphate + Thiamin monophosphate (R03223, EC 2.5.1.3). Catalysed by thiamine-phosphate diphosphorylase / hydroxyethylthiazole kinase: THI6.
* Thiamin diphosphate => Thiamin triphosphate. Thiamin diphosphate + ADP <=> Thiamin triphosphate + AMP (R11319, EC 2.7.4.3). Catalysed by adenylate kinase: ADK1 (KLMA_20165).
* Thiamine => 4-Amino-5-hydroxymethyl-2-methylpyrimidine + 5-(2-Hydroxyethyl)-4-methylthiazole. Thiamine + H2O <=> 4-Amino-5-hydroxymethyl-2-methylpyrimidine + 5-(2-Hydroxyethyl)-4-methylthiazole + H+ (R02133, EC 3.5.99.2). Catalysed by hydroxymethylpyrimidine/phosphomethylpyrimidine kinase / thiaminase: THI20.
* 4-Amino-5-aminomethyl-2-methylpyrimidine => 4-Amino-5-hydroxymethyl-2-methylpyrimidine. 4-Amino-5-aminomethyl-2-methylpyrimidine + H2O <=> 4-Amino-5-hydroxymethyl-2-methylpyrimidine + Ammonia (R09993, EC 3.5.99.2, 3.5.99.-). Catalysed by hydroxymethylpyrimidine/phosphomethylpyrimidine kinase / thiaminase: THI20; thiamine phosphate phosphatase / amino-HMP aminohydrolase: KLMA_10542.
* [Enzyme]-cysteine + L-Cysteine => [Enzyme]-S-sulfanylcysteine. [Enzyme]-cysteine + L-Cysteine <=> [Enzyme]-S-sulfanylcysteine + L-Alanine (R07460, EC 2.8.1.7). Catalysed by cysteine desulfurase: NFS1 (KLMA_20484).

Modules complete in this genome:
* Thiamine biosynthesis, pyridoxal-5P => TMP/thiamine/TPP (M00898)
